A KEGG organism pathway
Organism: Bicyclus anynana (squinting bush brown) (Eukaryotes > Animals > Insects > Lepidoptera)
Genes are placed on KEGG's reference pathway by orthology. The organism may not use every step.

## Genes
112055743: collagen alpha-1(I) chain isoform X1 [K19721]
Tsp (112047162): cartilage oligomeric matrix protein [K04659]
112051277: fibrillin-2-like isoform X1 [K23342]
CPR146 (112046859): uncharacterized PE-PGRS family protein PE_PGRS54-like [K06237]
Col4a1 (112053362): collagen alpha-1(IV) chain [K06237]
vkg (112053368): collagen alpha-1(IV) chain [K06237]
112044043: fibrillin-2 [K17307]
112054241: fibulin-2 isoform X1 [K17307]
Ldlr (112049571): nidogen [K06826]
112053591: agrin isoform X1 [K06254]
112043574: integrin alpha-PS5 [K06483]
112043582: integrin alpha-4 [K06483]
mew (112055766): integrin alpha-PS1 isoform X1 [K06583]
mys (112050077): integrin beta-PS [K05719]
rhea (112043861): talin-1 isoform X1 [K06271]
Vinc (112055011): vinculin [K05700]
112049885: actin-5C [K05692]
A3 (112049886): actin, cytoplasmic A3a [K05692]
A1 (112052361): actin, muscle [K05692]
Dg (112057974): dystroglycan 1 isoform X2 [K06265]
Scgalpha (112053836): uncharacterized protein LOC112053836 isoform X1 [K27061]
Scgbeta (112050792): uncharacterized protein LOC112050792 [K12566]
112051153: zeta-sarcoglycan-like [K12563]
112053949: delta-sarcoglycan-like [K12563]
Syn1 (112044757): beta-1-syntrophin [K24064]
112043125: sodium/potassium-transporting ATPase subunit alpha-B [K01539; EC 7.2.2.13]
112048688: sodium/potassium-transporting ATPase subunit alpha-4-like [K01539; EC 7.2.2.13]
Atpalpha (112058377): sodium/potassium-transporting ATPase subunit alpha isoform X1 [K01539; EC 7.2.2.13]
112048005: sodium/potassium-transporting ATPase subunit beta-1-like [K01540]
nrv3 (112049325): sodium/potassium-transporting ATPase subunit beta-2 [K01540]
112049334: sodium/potassium-transporting ATPase subunit beta-2 [K01540]
112049336: sodium/potassium-transporting ATPase subunit beta-2-like [K01540]
112049339: sodium/potassium-transporting ATPase subunit beta-2 [K01540]
112049348: sodium/potassium-transporting ATPase subunit beta-2-like [K01540]
112049350: sodium/potassium-transporting ATPase subunit beta-1 [K01540]
alpha-Spec (112054588): spectrin alpha chain isoform X1 [K06114]
kst (112045821): spectrin beta chain, non-erythrocytic 5 [K06115]
beta-Spec (112046693): spectrin beta chain isoform X2 [K06115]
Mlp60A (112052465): muscle LIM protein Mlp84B isoform X2 [K09377]
Mhc (112057654): myosin heavy chain, muscle isoform X4 [K17751]
zip (112046562): myosin heavy chain, non-muscle [K10352]
TpnT (112050218): troponin T, skeletal muscle isoform X2 [K12046]
Tm2 (112049486): tropomyosin-1 [K10373]
Tm1 (112049503): tropomyosin isoform X7 [K10373]
cpa (112044834): F-actin-capping protein subunit alpha [K10364]
cpb (112044605): F-actin-capping protein subunit beta [K10365]
tmod (112043483): tropomodulin-1 isoform X1 [K10370]
Frl (112057887): formin-like protein isoform X1 [K23957]
form3 (112051290): inverted formin-2 [K23958]
DAAM (112057830): disheveled-associated activator of morphogenesis 1 isoform X1 [K04512]
dia (112052023): protein diaphanous [K05741]
capu (112043917): uncharacterized protein LOC112043917 [K02184]
Eno (112046182): enolase [K01689; EC 4.2.1.11]
112044040: ankyrin-1 [K09255]
112058327: serine-rich adhesin for platelets-like [K09255]
112058328: ankyrin-3 [K09255]
112054799: AMP deaminase 2-like [K01490; EC 3.5.4.6]
112054807: AMP deaminase 2 isoform X1 [K01490; EC 3.5.4.6]
Tmem43 (112043321): transmembrane protein 43 homolog [K27488]
LBR (112048099): delta(14)-sterol reductase TM7SF2 [K19532; EC 1.3.1.70]
112052084: lamin-C [K07611]

The pathway described above: Cytoskeleton in muscle cells - Bicyclus anynana (squinting bush brown)
KEGG pathway bany04820
Class: Cellular Processes > Cell motility
